Organism: Thiomicrospira cyclica ALM1. Proteins placed by automatic annotation (unreviewed entries).

Sub-pathway: glutathione from L-cysteine and L-glutamate
Step 2 of 2: glutathione synthase (EC 6.3.2.3). Genes: gshB (Thicy_0325, F6DAD5)
  gamma-L-glutamyl-L-cysteine + glycine + ATP = glutathione + ADP + phosphate + H(+) [RHEA:13557]

Pathway: glutathione biosynthesis (sulfur metabolism) in Thiomicrospira cyclica ALM1.
